LPS lipid A biosynthesis in Corynebacterium terpenotabidum Y-11

Class: Bacterial outer membrane biogenesis. Proteins placed by automatic annotation (unreviewed entries).

Member: UDP-N-acetylglucosamine diphosphorylase (EC 2.7.7.23); glucosamine-1-phosphate N-acetyltransferase (EC 2.3.1.157). Genes: glmU (A606_08070, S4XFA5)
  N-acetyl-alpha-D-glucosamine 1-phosphate + UTP + H(+) = UDP-N-acetyl-alpha-D-glucosamine + diphosphate [RHEA:13509]
  alpha-D-glucosamine 1-phosphate + acetyl-CoA = N-acetyl-alpha-D-glucosamine 1-phosphate + CoA + H(+) [RHEA:13725]
